Lipid IV(A) biosynthesis in Candidatus Viadribacter manganicus

Class: Glycolipid biosynthesis. Proteins placed by automatic annotation (unreviewed entries).

Sub-pathway: lipid IV(A) from (3R)-3-hydroxytetradecanoyl-[acyl-carrier-protein] and UDP-N-acetyl-alpha-D-glucosamine
Step 1 of 6: acyl-[acyl-carrier-protein]--UDP-N-acetylglucosamine O-acyltransferase (EC 2.3.1.129). Genes: lpxA (ATE48_00715, A0A1B1ADB5)
  a (3R)-hydroxyacyl-[ACP] + UDP-N-acetyl-alpha-D-glucosamine = a UDP-3-O-[(3R)-3-hydroxyacyl]-N-acetyl-alpha-D-glucosamine + holo-[ACP] [RHEA:67812]
Step 2 of 6: UDP-3-O-acyl-N-acetylglucosamine deacetylase (EC 3.5.1.108). Genes: lpxC (ATE48_15510, A0A1B1AKY0)
  a UDP-3-O-[(3R)-3-hydroxyacyl]-N-acetyl-alpha-D-glucosamine + H2O = a UDP-3-O-[(3R)-3-hydroxyacyl]-alpha-D-glucosamine + acetate [RHEA:67816]
Step 6 of 6: tetraacyldisaccharide 4'-kinase (EC 2.7.1.130). Genes: lpxK (ATE48_03675, A0A1B1AET8)
  a lipid A disaccharide + ATP = a lipid IVA + ADP + H(+) [RHEA:67840]
